# Cell wall organisation > cellulose > cellulose synthase complex (CSC) > CSC assembly > regulatory protein (STELLO)

Organism: Arabidopsis thaliana
Source: MapMan bin assignment (MapMan store resource 532)

Genes assigned to this bin (2):
- AT2G41770 (transmembrane protein, putative (DUF288))
- AT3G57420 (transmembrane protein, putative (DUF288))

Identifier: 21.1.1.2.1
Parent bin: Cell wall organisation > cellulose > cellulose synthase complex (CSC) > CSC assembly
